MapMan bin: RNA biosynthesis > transcriptional regulation > C2C2 transcription factor superfamily > GATA trancription factor families > transcription factor (A/B-GATA)
Species: Brachypodium distachyon
Database: MapMan bin assignment (PLAZA 5.0)
Identifier: 15.5.1.3.1
Parent bin: RNA biosynthesis > transcriptional regulation > C2C2 transcription factor superfamily > GATA trancription factor families

Genes assigned to this bin (20):
- LOC100846806 (GATA transcription factor 12)
- LOC100833248 (GATA transcription factor 21)
- LOC100846492 (GATA transcription factor 16)
- LOC100827983 (GATA transcription factor 23)
- LOC100843667 (putative GATA transcription factor 22)
- LOC100837762 (GATA transcription factor 16)
- LOC104584776 (pollen-specific leucine-rich repeat extensin-like protein 2)
- LOC100836839 (GATA transcription factor 5)
- LOC100844292 (GATA transcription factor 2)
- LOC100826121 (GATA transcription factor 12)
- LOC100845583 (GATA transcription factor 17)
- LOC100846147 (GATA transcription factor 2)
- LOC104585044 (uncharacterized LOC104585044)
- LOC104581443 (GATA transcription factor 12)
- LOC100841640 (GATA transcription factor 10)
- LOC100835329 (GATA transcription factor 5)
- LOC100844674 (GATA transcription factor 19)
- LOC100828074 (GATA transcription factor 15)
- LOC100832709 (GATA transcription factor 2)
- LOC100842928 (GATA transcription factor 4)
